Organism: Panicum hallii
Source: MapMan bin assignment (PLAZA 5.0)

Genes assigned to this bin (2):
- Pahal.3G323800
- Pahal.3G467500

MapMan bin: Protein translocation > nucleus > nucleocytoplasmic transport > cargo receptor activities > import karyopherin (IMB1)
Identifier: 23.5.1.2.2
Parent bin: Protein translocation > nucleus > nucleocytoplasmic transport > cargo receptor activities
